Phosphatidylethanolamine biosynthesis in Pseudomonas oryzae

Class: Phospholipid metabolism. Proteins placed by automatic annotation (unreviewed entries).

Sub-pathway: phosphatidylethanolamine from CDP-diacylglycerol
Step 2 of 2: phosphatidylserine decarboxylase (EC 4.1.1.65). Genes: psd (SAMN05216221_2842, A0A1H1VQE6)
  a 1,2-diacyl-sn-glycero-3-phospho-L-serine + H(+) = a 1,2-diacyl-sn-glycero-3-phosphoethanolamine + CO2 [RHEA:20828]
